# Purine metabolism - Streptomyces ferrugineus
KEGG pathway sfeu00230
Organism: Streptomyces ferrugineus (Prokaryotes > Bacteria > Actinomycetota > Streptomyces)
The steps and any description are KEGG's general ones. This genome's genes are matched to them by orthology.
Only part of this genome's gene assignments is listed here.
Class: Metabolism > Nucleotide metabolism

[De novo purine biosynthesis, PRPP + glutamine => IMP (module M00048, complete in this genome)]
1. 5-Phospho-alpha-D-ribose 1-diphosphate + L-Glutamine => 5-Phosphoribosylamine. 5-Phosphoribosylamine + Diphosphate + L-Glutamate <=> L-Glutamine + 5-Phospho-alpha-D-ribose 1-diphosphate + H2O (R01072, EC 2.4.2.14). Catalysed by amidophosphoribosyltransferase: IM697_02315.
2. 5-Phosphoribosylamine => 5'-Phosphoribosylglycinamide. ATP + 5-Phosphoribosylamine + Glycine <=> ADP + Orthophosphate + 5'-Phosphoribosylglycinamide (R04144, EC 6.3.4.13). Catalysed by phosphoribosylamine---glycine ligase: purD (IM697_02225).
3. 5'-Phosphoribosylglycinamide => 5'-Phosphoribosyl-N-formylglycinamide. 10-Formyltetrahydrofolate + 5'-Phosphoribosylglycinamide <=> Tetrahydrofolate + 5'-Phosphoribosyl-N-formylglycinamide (R04325, EC 2.1.2.2). Catalysed by phosphoribosylglycinamide formyltransferase 1: IM697_40025, IM697_42635.
4. 5'-Phosphoribosyl-N-formylglycinamide => 2-(Formamido)-N1-(5'-phosphoribosyl)acetamidine. ATP + 5'-Phosphoribosyl-N-formylglycinamide + L-Glutamine + H2O <=> ADP + Orthophosphate + 2-(Formamido)-N1-(5'-phosphoribosyl)acetamidine + L-Glutamate (R04463, EC 6.3.5.3). Catalysed by phosphoribosylformylglycinamidine synthase subunit PurS: purS (IM697_02285); phosphoribosylformylglycinamidine synthase subunit PurQ / glutaminase: purQ (IM697_02290); phosphoribosylformylglycinamidine synthase subunit PurL: purL (IM697_02295).
5. 2-(Formamido)-N1-(5'-phosphoribosyl)acetamidine => Aminoimidazole ribotide. ATP + 2-(Formamido)-N1-(5'-phosphoribosyl)acetamidine <=> ADP + Orthophosphate + Aminoimidazole ribotide (R04208, EC 6.3.3.1). Catalysed by phosphoribosylformylglycinamidine cyclo-ligase: IM697_02320.
6. Aminoimidazole ribotide => 5-Carboxyamino-1-(5-phospho-D-ribosyl)imidazole. ATP + Aminoimidazole ribotide + HCO3- <=> ADP + Orthophosphate + 5-Carboxyamino-1-(5-phospho-D-ribosyl)imidazole (R07404, EC 6.3.4.18). Catalysed by 5-(carboxyamino)imidazole ribonucleotide synthase: IM697_05730.
7. 5-Carboxyamino-1-(5-phospho-D-ribosyl)imidazole <=> 1-(5-Phospho-D-ribosyl)-5-amino-4-imidazolecarboxylate (R07405, EC 5.4.99.18). Catalysed by 5-(carboxyamino)imidazole ribonucleotide mutase: purE (IM697_05735).
8. 1-(5-Phospho-D-ribosyl)-5-amino-4-imidazolecarboxylate <=> 1-(5'-Phosphoribosyl)-5-amino-4-(N-succinocarboxamide)-imidazole. ATP + 1-(5-Phospho-D-ribosyl)-5-amino-4-imidazolecarboxylate + L-Aspartate <=> ADP + Orthophosphate + 1-(5'-Phosphoribosyl)-5-amino-4-(N-succinocarboxamide)-imidazole (R04591, EC 6.3.2.6). Catalysed by phosphoribosylaminoimidazole-succinocarboxamide synthase: IM697_02240.
9. 1-(5'-Phosphoribosyl)-5-amino-4-(N-succinocarboxamide)-imidazole <=> 1-(5'-Phosphoribosyl)-5-amino-4-imidazolecarboxamide. 1-(5'-Phosphoribosyl)-5-amino-4-(N-succinocarboxamide)-imidazole <=> Fumarate + 1-(5'-Phosphoribosyl)-5-amino-4-imidazolecarboxamide (R04559, EC 4.3.2.2). Catalysed by adenylosuccinate lyase: IM697_16720.
10. 1-(5'-Phosphoribosyl)-5-amino-4-imidazolecarboxamide => 1-(5'-Phosphoribosyl)-5-formamido-4-imidazolecarboxamide. 10-Formyltetrahydrofolate + 1-(5'-Phosphoribosyl)-5-amino-4-imidazolecarboxamide <=> Tetrahydrofolate + 1-(5'-Phosphoribosyl)-5-formamido-4-imidazolecarboxamide (R04560, EC 2.1.2.3). Catalysed by phosphoribosylaminoimidazolecarboxamide formyltransferase / IMP cyclohydrolase: purH (IM697_40020).
11. 1-(5'-Phosphoribosyl)-5-formamido-4-imidazolecarboxamide <=> IMP. IMP + H2O <=> 1-(5'-Phosphoribosyl)-5-formamido-4-imidazolecarboxamide (R01127, EC 3.5.4.10). Catalysed by phosphoribosylaminoimidazolecarboxamide formyltransferase / IMP cyclohydrolase: purH.

[Purine degradation, xanthine => urea (module M00546, complete in this genome)]
1. Xanthine => Urate. Xanthine + NAD+ + H2O <=> Urate + NADH + H+ (R02103, EC 1.17.1.4). Catalysed by xanthine dehydrogenase YagR molybdenum-binding subunit: IM697_44010; xanthine dehydrogenase YagS FAD-binding subunit: IM697_44005; xanthine dehydrogenase YagT iron-sulfur-binding subunit: IM697_44000.
2. Urate => 5-Hydroxyisourate. Urate + Oxygen + H2O <=> 5-Hydroxyisourate + Hydrogen peroxide (R02106, EC 1.7.3.3). Catalysed by urate oxidase: pucL (IM697_31620).
3. 5-Hydroxyisourate => 5-Hydroxy-2-oxo-4-ureido-2,5-dihydro-1H-imidazole-5-carboxylate. 5-Hydroxyisourate + H2O <=> 5-Hydroxy-2-oxo-4-ureido-2,5-dihydro-1H-imidazole-5-carboxylate (R06601, EC 3.5.2.17). Catalysed by 5-hydroxyisourate hydrolase: uraH (IM697_31625).
4. 5-Hydroxy-2-oxo-4-ureido-2,5-dihydro-1H-imidazole-5-carboxylate => (S)-Allantoin. 5-Hydroxy-2-oxo-4-ureido-2,5-dihydro-1H-imidazole-5-carboxylate <=> (S)-Allantoin + CO2 (R06604, EC 4.1.1.97). Catalysed by 2-oxo-4-hydroxy-4-carboxy-5-ureidoimidazoline decarboxylase: uraD (IM697_31630), IM697_39585.
5. (S)-Allantoin <=> Allantoate. (S)-Allantoin + H2O <=> Allantoate (R02425, EC 3.5.2.5). Catalysed by allantoinase: allB (IM697_31525).
6. Allantoate <=> Urea. Allantoate + H2O <=> (S)-Ureidoglycolate + Urea (R02422, EC 3.5.3.4). Catalysed by allantoicase: alc (IM697_31520).

[Adenine ribonucleotide degradation, AMP => Urate (module M00958, complete in this genome)]
1. AMP => IMP. Reaction R00181.
2. IMP => Inosine. IMP + H2O <=> Inosine + Orthophosphate (R01126, EC 3.1.3.5). Catalysed by 5'-nucleotidase: IM697_02860; 5'-nucleotidase: IM697_06865.
3. From the substrate of step 1: AMP => Adenosine. AMP + H2O <=> Adenosine + Orthophosphate (R00183, EC 3.1.3.5). Catalysed by 5'-nucleotidase: IM697_02860; 5'-nucleotidase: IM697_06865.
4. Adenosine => Inosine. Adenosine + H2O <=> Inosine + Ammonia (R01560, EC 3.5.4.4). Catalysed by adenosine deaminase: IM697_25885, IM697_39305, IM697_40860; purine-nucleoside/S-methyl-5'-thioadenosine phosphorylase / adenosine deaminase: pgeF (IM697_11485).
5. Inosine <=> Hypoxanthine. Inosine + Orthophosphate <=> Hypoxanthine + alpha-D-Ribose 1-phosphate (R01863, EC 2.4.2.1). Catalysed by purine-nucleoside phosphorylase: IM697_39220; purine-nucleoside/S-methyl-5'-thioadenosine phosphorylase / adenosine deaminase: pgeF.
6. Hypoxanthine => Xanthine. Hypoxanthine + NAD+ + H2O <=> Xanthine + NADH + H+ (R01768, EC 1.17.1.4). Catalysed by xanthine dehydrogenase YagR molybdenum-binding subunit: IM697_44010; xanthine dehydrogenase YagS FAD-binding subunit: IM697_44005; xanthine dehydrogenase YagT iron-sulfur-binding subunit: IM697_44000.
7. Xanthine => Urate. Reaction R02103 (IM697_44010, IM697_44005, IM697_44000), as in step 1 of module M00546.

[Guanine ribonucleotide biosynthesis, IMP => GDP,GTP (module M00050, complete in this genome)]
1. IMP => Xanthosine 5'-phosphate. IMP + NAD+ + H2O <=> Xanthosine 5'-phosphate + NADH + H+ (R01130, EC 1.1.1.205). Catalysed by IMP dehydrogenase: IM697_40260, guaB (IM697_40265).
2. Xanthosine 5'-phosphate => GMP. ATP + Xanthosine 5'-phosphate + Ammonia <=> AMP + Diphosphate + GMP (R01230, EC 6.3.5.2). Catalysed by GMP synthase (glutamine-hydrolysing): guaA (IM697_40175). Alternatively: ATP + Xanthosine 5'-phosphate + L-Glutamine + H2O <=> AMP + Diphosphate + GMP + L-Glutamate (R01231, EC 6.3.5.2). Catalysed by GMP synthase (glutamine-hydrolysing): guaA.
3. GMP <=> GDP. ATP + GMP <=> ADP + GDP (R00332, EC 2.7.4.8). Catalysed by guanylate kinase: gmk (IM697_15275).
4. GDP <=> GTP. ATP + GDP <=> ADP + GTP (R00330, EC 2.7.4.6). Catalysed by nucleoside-diphosphate kinase: ndk (IM697_08115).

[Adenine ribonucleotide biosynthesis, IMP => ADP,ATP (module M00049, complete in this genome)]
1. IMP => N6-(1,2-Dicarboxyethyl)-AMP. GTP + IMP + L-Aspartate <=> GDP + Orthophosphate + N6-(1,2-Dicarboxyethyl)-AMP (R01135, EC 6.3.4.4). Catalysed by adenylosuccinate synthase: IM697_43555.
2. N6-(1,2-Dicarboxyethyl)-AMP => AMP. N6-(1,2-Dicarboxyethyl)-AMP <=> Fumarate + AMP (R01083, EC 4.3.2.2). Catalysed by adenylosuccinate lyase: IM697_16720.
3. AMP <=> ADP. ATP + AMP <=> 2 ADP (R00127, EC 2.7.4.3). Catalysed by adenylate kinase: IM697_40600.
4. ADP <=> ATP. ATP + NDP <=> ADP + Nucleoside triphosphate (R00331, EC 2.7.4.6). Catalysed by nucleoside-diphosphate kinase: ndk.

[Deoxyribonucleotide biosynthesis, ADP/GDP/CDP/UDP => dATP/dGTP/dCTP/dUTP (module M00053, complete in this genome)]
1. ADP => dADP. dADP + Thioredoxin disulfide + H2O <=> Thioredoxin + ADP (R02017, EC 1.17.4.1). Catalysed by ribonucleoside-diphosphate reductase alpha chain: IM697_34100, IM697_37470; ribonucleoside-diphosphate reductase beta chain: IM697_37475.
2. dADP <=> dATP. ATP + dADP <=> ADP + dATP (R01137, EC 2.7.4.6). Catalysed by nucleoside-diphosphate kinase: ndk.
3. New starting compound: GDP => dGDP. dGDP + Thioredoxin disulfide + H2O <=> GDP + Thioredoxin (R02019, EC 1.17.4.1). Catalysed by ribonucleoside-diphosphate reductase alpha chain: IM697_34100, IM697_37470; ribonucleoside-diphosphate reductase beta chain: IM697_37475.
4. dGDP <=> dGTP. ATP + dGDP <=> ADP + dGTP (R01857, EC 2.7.4.6). Catalysed by nucleoside-diphosphate kinase: ndk.
5. New starting compound: CDP => dCDP. dCDP + Thioredoxin disulfide + H2O <=> Thioredoxin + CDP (R02024, EC 1.17.4.1). Catalysed by ribonucleoside-diphosphate reductase alpha chain: IM697_34100, IM697_37470; ribonucleoside-diphosphate reductase beta chain: IM697_37475.
6. dCDP => dCTP. ATP + dCDP <=> ADP + dCTP (R02326, EC 2.7.4.6). Catalysed by nucleoside-diphosphate kinase: ndk.
7. New starting compound: UDP => dUDP. dUDP + Thioredoxin disulfide + H2O <=> Thioredoxin + UDP (R02018, EC 1.17.4.1). Catalysed by ribonucleoside-diphosphate reductase alpha chain: IM697_34100, IM697_37470; ribonucleoside-diphosphate reductase beta chain: IM697_37475.
8. dUDP => dUTP. ATP + dUDP <=> ADP + dUTP (R02331, EC 2.7.4.6). Catalysed by nucleoside-diphosphate kinase: ndk.

[Guanine ribonucleotide degradation, GMP => Urate (module M00959, partly present)]
1. GMP => Guanosine. GMP + H2O <=> Guanosine + Orthophosphate (R01227, EC 3.1.3.5). Catalysed by 5'-nucleotidase: IM697_02860; 5'-nucleotidase: IM697_06865.
2. Guanosine <=> Guanine. Guanosine + Orthophosphate <=> Guanine + alpha-D-Ribose 1-phosphate (R02147, EC 2.4.2.1). Catalysed by purine-nucleoside phosphorylase: IM697_39220; purine-nucleoside/S-methyl-5'-thioadenosine phosphorylase / adenosine deaminase: pgeF.
3. Guanine => Xanthine. Reaction R01676.
4. Xanthine => Urate. Reaction R02103 (IM697_44010, IM697_44005, IM697_44000), as in step 1 of module M00546.

[Further reactions]
  D-Ribose 5-phosphate => 5-Phospho-alpha-D-ribose 1-diphosphate. ATP + D-Ribose 5-phosphate <=> AMP + 5-Phospho-alpha-D-ribose 1-diphosphate (R01049, EC 2.7.6.1). Catalysed by ribose-phosphate pyrophosphokinase: IM697_05325, IM697_20420.
  1-(5'-Phosphoribosyl)-5-amino-4-imidazolecarboxamide <=> 5-Amino-4-imidazolecarboxyamide. 1-(5'-Phosphoribosyl)-5-amino-4-imidazolecarboxamide + Diphosphate <=> 5-Amino-4-imidazolecarboxyamide + 5-Phospho-alpha-D-ribose 1-diphosphate (R04378, EC 2.4.2.7). Catalysed by adenine phosphoribosyltransferase: IM697_15105.
  Adenine => Hypoxanthine. Adenine + H2O <=> Hypoxanthine + Ammonia (R01244, EC 3.5.4.2). Catalysed by adenine deaminase: IM697_08490.
  Hypoxanthine => IMP. IMP + Diphosphate <=> Hypoxanthine + 5-Phospho-alpha-D-ribose 1-diphosphate (R01132, EC 2.4.2.8). Catalysed by hypoxanthine phosphoribosyltransferase: hpt (IM697_42185).
  Adenine <=> Deoxyadenosine. Deoxyadenosine + Orthophosphate <=> Adenine + 2-Deoxy-D-ribose 1-phosphate (R02557, EC 2.4.2.1). Catalysed by purine-nucleoside phosphorylase: IM697_39220.
  dAMP <=> dADP. ATP + dAMP <=> ADP + dADP (R01547, EC 2.7.4.3). Catalysed by adenylate kinase: IM697_40600.
  dAMP <=> Deoxyadenosine. dAMP + H2O <=> Deoxyadenosine + Orthophosphate (R02088, EC 3.1.3.5). Catalysed by 5'-nucleotidase: IM697_02860; 5'-nucleotidase: IM697_06865.
  Deoxyadenosine => Deoxyinosine. Deoxyadenosine + H2O <=> Deoxyinosine + Ammonia (R02556, EC 3.5.4.4). Catalysed by adenosine deaminase: IM697_25885, IM697_39305, IM697_40860.
  Deoxyinosine <=> Hypoxanthine. Deoxyinosine + Orthophosphate <=> Hypoxanthine + 2-Deoxy-D-ribose 1-phosphate (R02748, EC 2.4.2.1). Catalysed by purine-nucleoside phosphorylase: IM697_39220.
  AMP <=> Adenine. AMP + Diphosphate <=> Adenine + 5-Phospho-alpha-D-ribose 1-diphosphate (R00190, EC 2.4.2.7). Catalysed by adenine phosphoribosyltransferase: IM697_15105.
  Adenosine <=> AMP. ATP + Adenosine <=> ADP + AMP (R00185, EC 2.7.1.20). Catalysed by adenosine kinase: IM697_11075.
  Adenosine <=> Adenine. Adenosine + Orthophosphate <=> Adenine + alpha-D-Ribose 1-phosphate (R01561, EC 2.4.2.1). Catalysed by purine-nucleoside phosphorylase: IM697_39220; purine-nucleoside/S-methyl-5'-thioadenosine phosphorylase / adenosine deaminase: pgeF.
  Xanthine => Xanthosine 5'-phosphate. Xanthosine 5'-phosphate + Diphosphate <=> Xanthine + 5-Phospho-alpha-D-ribose 1-diphosphate (R02142, EC 2.4.2.8). Catalysed by hypoxanthine phosphoribosyltransferase: hpt.
  Xanthosine 5'-phosphate => Xanthosine. Xanthosine 5'-phosphate + H2O <=> Xanthosine + Orthophosphate (R02719, EC 3.1.3.5). Catalysed by 5'-nucleotidase: IM697_02860; 5'-nucleotidase: IM697_06865.
  Xanthosine <=> Xanthine. Xanthosine + Orthophosphate <=> Xanthine + alpha-D-Ribose 1-phosphate (R02297, EC 2.4.2.1). Catalysed by purine-nucleoside phosphorylase: IM697_39220.
  (S)-Allantoin <=> (R)(-)-Allantoin (R03925, EC 5.1.99.3). Catalysed by allantoin racemase: IM697_12075.
  Urea => HCO3- + Ammonia. Urea + 2 H2O <=> HCO3- + 2 Ammonia (R13420, EC 3.5.1.5). Catalysed by urease subunit alpha: IM697_16875, IM697_35610; urease subunit beta: IM697_16870; urease subunit gamma: IM697_16865; urease subunit gamma/beta: ureA (IM697_35615).
  Carbamoyl phosphate => HCO3- + Ammonia. ATP + Ammonia + HCO3- <=> ADP + Carbamoyl phosphate + H2O (R00150, EC 2.7.2.2). Catalysed by carbamate kinase: IM697_26375.
  ADP => P1,P4-Bis(5'-adenosyl)tetraphosphate. ADP + ATP <=> Orthophosphate + P1,P4-Bis(5'-adenosyl)tetraphosphate (R00126, EC 2.7.7.53). Catalysed by ATP adenylyltransferase: IM697_15025.
  ATP => 3',5'-Cyclic AMP. ATP <=> 3',5'-Cyclic AMP + Diphosphate (R00089, EC 4.6.1.1). Catalysed by adenylate cyclase: IM697_39150.
  GMP => IMP. IMP + Ammonia + NADP+ <=> GMP + NADPH + H+ (R01134, EC 1.7.1.7). Catalysed by GMP reductase: IM697_15370.
  Guanine => GMP. GMP + Diphosphate <=> Guanine + 5-Phospho-alpha-D-ribose 1-diphosphate (R01229, EC 2.4.2.8). Catalysed by hypoxanthine phosphoribosyltransferase: hpt.
  dGTP => dGMP. dGTP + H2O <=> dGMP + Diphosphate (R01855, EC 3.6.1.-). Catalysed by XTP/dITP diphosphohydrolase: rdgB (IM697_06580).
  dGMP <=> Deoxyguanosine. dGMP + H2O <=> Deoxyguanosine + Orthophosphate (R01968, EC 3.1.3.5). Catalysed by 5'-nucleotidase: IM697_02860; 5'-nucleotidase: IM697_06865.
  dGMP <=> dGDP. ATP + dGMP <=> ADP + dGDP (R02090, EC 2.7.4.8). Catalysed by guanylate kinase: gmk.
  N6-Succino-2-amino-2'-deoxyadenylate => dZMP. N6-Succino-2-amino-2'-deoxyadenylate <=> dZMP + Fumarate (R12851, EC 4.3.2.2). Catalysed by adenylosuccinate lyase: IM697_16720.
  dZMP => dZDP. dZMP + ATP <=> dZDP + ADP (R12852, EC 2.7.4.8). Catalysed by guanylate kinase: gmk.
  dZDP => dZTP. dZDP + ATP <=> dZTP + ADP (R12853, EC 2.7.4.6). Catalysed by nucleoside-diphosphate kinase: ndk.
  Deoxyguanosine <=> Guanine. Deoxyguanosine + Orthophosphate <=> Guanine + 2-Deoxy-D-ribose 1-phosphate (R01969, EC 2.4.2.1). Catalysed by purine-nucleoside phosphorylase: IM697_39220.
  dGTP => Deoxyguanosine. dGTP + H2O <=> Deoxyguanosine + Triphosphate (R01856, EC 3.1.5.1). Catalysed by dGTPase: IM697_09090.
  GTP => Guanosine 3'-diphosphate 5'-triphosphate. ATP + GTP <=> AMP + Guanosine 3'-diphosphate 5'-triphosphate (R00429, EC 2.7.6.5). Catalysed by GTP diphosphokinase / guanosine-3',5'-bis(diphosphate) 3'-diphosphatase: IM697_15110, IM697_34165.
  Guanosine 3'-diphosphate 5'-triphosphate <=> Guanosine 3',5'-bis(diphosphate). Guanosine 3'-diphosphate 5'-triphosphate + H2O <=> Guanosine 3',5'-bis(diphosphate) + Orthophosphate (R03409, EC 3.6.1.11, 3.6.1.40). Catalysed by exopolyphosphatase / guanosine-5'-triphosphate,3'-diphosphate pyrophosphatase: IM697_00170, IM697_05505, IM697_41920.
  Guanosine 3',5'-bis(diphosphate) <=> GDP. Guanosine 3',5'-bis(diphosphate) + H2O <=> GDP + Diphosphate (R00336, EC 3.1.7.2). Catalysed by GTP diphosphokinase / guanosine-3',5'-bis(diphosphate) 3'-diphosphatase: IM697_15110, IM697_34165.
  GTP => 3',5'-Cyclic GMP. GTP <=> 3',5'-Cyclic GMP + Diphosphate (R00434, EC 4.6.1.1). Catalysed by adenylate cyclase: IM697_39150.
  IDP <=> ITP. ATP + IDP <=> ADP + ITP (R00722, EC 2.7.4.6). Catalysed by nucleoside-diphosphate kinase: ndk.
  ITP => IMP. ITP + H2O <=> IMP + Diphosphate (R00720, EC 3.6.1.66). Catalysed by XTP/dITP diphosphohydrolase: rdgB.
  XTP => Xanthosine 5'-phosphate. XTP + H2O <=> Xanthosine 5'-phosphate + Diphosphate (R02720, EC 3.6.1.66). Catalysed by XTP/dITP diphosphohydrolase: rdgB.
  dIDP <=> dITP. ATP + dIDP <=> ADP + dITP (R03530, EC 2.7.4.6). Catalysed by nucleoside-diphosphate kinase: ndk.
  dITP => 2'-Deoxyinosine 5'-phosphate. dITP + H2O <=> 2'-Deoxyinosine 5'-phosphate + Diphosphate (R03531, EC 3.6.1.66). Catalysed by XTP/dITP diphosphohydrolase: rdgB.
  2',3'-Cyclic AMP => 3'-AMP. 2',3'-Cyclic AMP + H2O <=> 3'-AMP (R03537, EC 3.1.4.16). Catalysed by 2',3'-cyclic-nucleotide 2'-phosphodiesterase / 3'-nucleotidase: IM697_11915.
  3'-AMP => Adenosine. 3'-AMP + H2O <=> Adenosine + Orthophosphate (R01562, EC 3.1.3.6). Catalysed by 2',3'-cyclic-nucleotide 2'-phosphodiesterase / 3'-nucleotidase: IM697_11915.
  2',3'-Cyclic GMP => Guanosine 3'-phosphate. 2',3'-Cyclic GMP + H2O <=> Guanosine 3'-phosphate (R05135, EC 3.1.4.16). Catalysed by 2',3'-cyclic-nucleotide 2'-phosphodiesterase / 3'-nucleotidase: IM697_11915.
  Guanosine 3'-phosphate => Guanosine. Guanosine 3'-phosphate + H2O <=> Guanosine + Orthophosphate (R02148, EC 3.1.3.6). Catalysed by 2',3'-cyclic-nucleotide 2'-phosphodiesterase / 3'-nucleotidase: IM697_11915.
  Sulfate => Adenylyl sulfate. ATP + Sulfate <=> Diphosphate + Adenylyl sulfate (R00529, EC 2.7.7.4). Catalysed by sulfate adenylyltransferase subunit 1: IM697_32445; sulfate adenylyltransferase subunit 2: cysD (IM697_32440).
  Adenylyl sulfate => 3'-Phosphoadenylyl sulfate. ATP + Adenylyl sulfate <=> ADP + 3'-Phosphoadenylyl sulfate (R00509, EC 2.7.1.25). Catalysed by adenylylsulfate kinase: IM697_27860, cysC (IM697_32435).
  Adenylyl sulfate => P1,P4-Bis(5'-adenosyl)tetraphosphate. Adenylyl sulfate + ATP <=> Sulfate + P1,P4-Bis(5'-adenosyl)tetraphosphate (R01618, EC 2.7.7.53). Catalysed by ATP adenylyltransferase: IM697_15025.

[Modules complete in this genome]
  De novo purine biosynthesis, PRPP + glutamine => IMP (M00048)
  Adenine ribonucleotide biosynthesis, IMP => ADP,ATP (M00049)
  Guanine ribonucleotide biosynthesis, IMP => GDP,GTP (M00050)
  Deoxyribonucleotide biosynthesis, ADP/GDP/CDP/UDP => dATP/dGTP/dCTP/dUTP (M00053)
  PRPP biosynthesis, ribose-5P => PRPP (M00005)
  Purine degradation, xanthine => urea (M00546)
  Adenine ribonucleotide degradation, AMP => Urate (M00958)
